Protein homeostasis > ubiquitin-proteasome system > ubiquitin-fold protein conjugation > SUMO conjugation (sumoylation)
Anthoceros agrestis, MapMan bin assignment (PLAZA 5.0)

Identifier: 19.2.2.2
Parent bin: Protein homeostasis > ubiquitin-proteasome system > ubiquitin-fold protein conjugation
Child terms with annotated genes: Protein homeostasis > ubiquitin-proteasome system > ubiquitin-fold protein conjugation > SUMO conjugation (sumoylation) > ubiquitin-fold protein (SUMO) (1); Protein homeostasis > ubiquitin-proteasome system > ubiquitin-fold protein conjugation > SUMO conjugation (sumoylation) > SUMO activating E1 heterodimer (2); Protein homeostasis > ubiquitin-proteasome system > ubiquitin-fold protein conjugation > SUMO conjugation (sumoylation) > SUMO conjugation E2 enzyme (SCE1) (1); Protein homeostasis > ubiquitin-proteasome system > ubiquitin-fold protein conjugation > SUMO conjugation (sumoylation) > SUMO E3 ligase activities (2); Protein homeostasis > ubiquitin-proteasome system > ubiquitin-fold protein conjugation > SUMO conjugation (sumoylation) > SUMO chain-forming-ligase E4 enzyme (PIAL) (1)

Protein homeostasis > ubiquitin-proteasome system > ubiquitin-fold protein conjugation > SUMO conjugation (sumoylation) > ubiquitin-fold protein (SUMO) (1):
AagrBONN_evm.TU.Sc2ySwM_368.2168

Protein homeostasis > ubiquitin-proteasome system > ubiquitin-fold protein conjugation > SUMO conjugation (sumoylation) > SUMO activating E1 heterodimer (2):
AagrBONN_evm.TU.Sc2ySwM_117.2260, AagrBONN_evm.TU.Sc2ySwM_368.2571

Protein homeostasis > ubiquitin-proteasome system > ubiquitin-fold protein conjugation > SUMO conjugation (sumoylation) > SUMO conjugation E2 enzyme (SCE1) (1):
- AagrBONN_evm.TU.Sc2ySwM_117.952

Protein homeostasis > ubiquitin-proteasome system > ubiquitin-fold protein conjugation > SUMO conjugation (sumoylation) > SUMO E3 ligase activities (2):
AagrBONN_evm.TU.Sc2ySwM_228.4556, AagrBONN_evm.TU.Sc2ySwM_117.2142

Protein homeostasis > ubiquitin-proteasome system > ubiquitin-fold protein conjugation > SUMO conjugation (sumoylation) > SUMO chain-forming-ligase E4 enzyme (PIAL) (1):
AagrBONN_evm.TU.Sc2ySwM_228.3604
